L-isoleucine biosynthesis in Cuniculiplasma divulgatum

Class: Amino-acid biosynthesis. Proteins placed by automatic annotation (unreviewed entries).

Sub-pathway: L-isoleucine from 2-oxobutanoate
Step 4 of 4: branched-chain-amino-acid transaminase (EC 2.6.1.42). Genes: ilvE (CPM_1869, A0A1R4A9J4)
  L-leucine + 2-oxoglutarate = 4-methyl-2-oxopentanoate + L-glutamate [RHEA:18321]
  L-valine + 2-oxoglutarate = 3-methyl-2-oxobutanoate + L-glutamate [RHEA:24813]
  L-isoleucine + 2-oxoglutarate = (S)-3-methyl-2-oxopentanoate + L-glutamate [RHEA:24801]

Not placed at a step:
Other members. Genes: CPM_0210 (A0A1R4A564)
